Glycine biosynthesis in Roseospira goensis

Class: Amino-acid biosynthesis. Proteins placed by automatic annotation (unreviewed entries).

Sub-pathway: glycine from L-serine
Step 1 of 1: glycine hydroxymethyltransferase (EC 2.1.2.1). Genes: glyA (GGD88_000763, A0A7W6RXI2)
  (6R)-5,10-methylene-5,6,7,8-tetrahydrofolate + glycine + H2O = (6S)-5,6,7,8-tetrahydrofolate + L-serine [RHEA:15481]
